RNA processing > mRNA silencing > miRNA pathway > miRNA nuclear export factor (HASTY)
Aquilegia oxysepala, MapMan bin assignment (PLAZA 5.0)

Identifier: 16.9.2.5
Parent bin: RNA processing > mRNA silencing > miRNA pathway

Genes assigned to this bin (2):
- Aqoxy2G03095
- Aqoxy179s001
